One subsystem of EMBL GEMs Orenia marismortui DSM 5156, a genome-scale metabolic model of Orenia marismortui DSM 5156: 7 reactions and 7 genes.
The model file names no subsystems; reactions are grouped by the subsystem or pathway that their identifiers have in BiGG, VMH, KEGG or MetaCyc, so a group may be only a fragment of its pathway.

1. Alanine racemase, EC 5.1.1.1
   L-Alanine <=> D-Alanine  (cytosol)
   Genes: WP_018249428.1

2. L-alanine transaminase, EC 2.6.1.2
   2-Oxoglutarate + L-Alanine <=> L-Glutamate + Pyruvate  (cytosol)
   Genes: WP_018248688.1

3. Aspartate transaminase, EC 2.6.1.1
   2-Oxoglutarate + L-Aspartate <=> L-Glutamate + Oxaloacetate  (cytosol)
   Genes: WP_018249160.1

4. E L-alanine-alpha-keto acid aminotransferase, EC 2.6.1.12
   L-Alanine + Oxaloacetate <=> L-Aspartate + Pyruvate  (cytosol)
   Genes: WP_018248345.1

5. Asparagine synthase (glutamine-hydrolysing), EC 6.3.5.4
   L-Aspartate + ATP + L-Glutamine + H2O => AMP + L-Asparagine + L-Glutamate + H+ + Diphosphate  (cytosol)
   Genes: WP_018247483.1

6. L-asparaginase, EC 3.5.1.38
   L-Asparagine + H2O => L-Aspartate + Ammonium  (cytosol)
   Genes: WP_083900078.1

7. L-aspartase, EC 4.3.1.1
   L-Aspartate => Fumarate + Ammonium  (cytosol)
   Genes: WP_018249421.1

Subsystem: Alanine and Aspartate Metabolism